# Benzoate degradation - Pseudomonas hefeiensis
KEGG pathway phef00362
Organism: Pseudomonas hefeiensis (Prokaryotes > Bacteria > other Gammaproteobacteria > Pseudomonas)
The steps and any description are KEGG's general ones. This genome's genes are matched to them by orthology.
Class: Metabolism > Xenobiotics biodegradation and metabolism

[Reactions]
  2-Oxo-2,3-dihydrofuran-5-acetate => 3-Oxoadipate. 2-Oxo-2,3-dihydrofuran-5-acetate + H2O <=> 3-Oxoadipate (R02991, EC 3.1.1.24). Catalysed by 3-oxoadipate enol-lactonase: PSH57_21295, pcaD (PSH57_22055).
  Cyclohexane-1-carboxylate => trans-4-Hydroxycyclohexanecarboxylate. Cyclohexane-1-carboxylate + 2 Reduced ferredoxin + Oxygen + 2 H+ <=> trans-4-Hydroxycyclohexanecarboxylate + 2 Oxidized ferredoxin + H2O (R13327, EC 1.14.15.40). Catalysed by 3-phenylpropionate/trans-cinnamate dioxygenase ferredoxin reductase component: PSH57_17210; ferredoxin, 2Fe-2S: fdx (PSH57_23620).
  2-Hydroxymuconate <=> gamma-Oxalocrotonate (R03966, EC 5.3.2.6). Catalysed by 4-oxalocrotonate tautomerase: PSH57_16120.
  Benzene-1,2,4-triol => 3-Hydroxy-cis,cis-muconate. Benzene-1,2,4-triol + Oxygen <=> 3-Hydroxy-cis,cis-muconate (R04061, EC 1.13.11.37). Catalysed by hydroxyquinol 1,2-dioxygenase: PSH57_10915.
  2-Maleylacetate => 3-Oxoadipate. 3-Oxoadipate + NAD+ <=> 2-Maleylacetate + NADH + H+ (R02988, EC 1.3.1.32). Catalysed by maleylacetate reductase: PSH57_10910.
  3-Oxoadipyl-CoA => Succinyl-CoA + Acetyl-CoA. Succinyl-CoA + Acetyl-CoA <=> CoA + 3-Oxoadipyl-CoA (R00829, EC 2.3.1.16, 2.3.1.174). Catalysed by acetyl-CoA acyltransferase: fadA (PSH57_09050), PSH57_20590; 3-oxoadipyl-CoA thiolase: pcaF (PSH57_11300), pcaF (PSH57_22080).
  2-Maleylacetate => 3-Oxoadipate. 3-Oxoadipate + NADP+ <=> 2-Maleylacetate + NADPH + H+ (R02989, EC 1.3.1.32). Catalysed by maleylacetate reductase: PSH57_10910.
  3,4-Dihydroxybenzoate => 3-Carboxy-cis,cis-muconate. 3,4-Dihydroxybenzoate + Oxygen <=> 3-Carboxy-cis,cis-muconate (R01631, EC 1.13.11.3). Catalysed by protocatechuate 3,4-dioxygenase, alpha subunit: pcaG (PSH57_22070); protocatechuate 3,4-dioxygenase, beta subunit: pcaH (PSH57_22075).
  3-Carboxy-cis,cis-muconate => 2-Carboxy-2,5-dihydro-5-oxofuran-2-acetate. 2-Carboxy-2,5-dihydro-5-oxofuran-2-acetate <=> 3-Carboxy-cis,cis-muconate (R03307, EC 5.5.1.2). Catalysed by 3-carboxy-cis,cis-muconate cycloisomerase: PSH57_22060.
  2-Carboxy-2,5-dihydro-5-oxofuran-2-acetate <=> 2-Oxo-2,3-dihydrofuran-5-acetate. 2-Carboxy-2,5-dihydro-5-oxofuran-2-acetate <=> 2-Oxo-2,3-dihydrofuran-5-acetate + CO2 (R03470, EC 4.1.1.44). Catalysed by 4-carboxymuconolactone decarboxylase: PSH57_04340, PSH57_11540, PSH57_12930, PSH57_17025, pcaC (PSH57_22050).
  4-Hydroxybenzoate <=> 3,4-Dihydroxybenzoate. 4-Hydroxybenzoate + Oxygen + NADPH + H+ <=> 3,4-Dihydroxybenzoate + NADP+ + H2O (R01298, EC 1.14.13.2). Catalysed by p-hydroxybenzoate 3-monooxygenase: pobA (PSH57_22465).
  4-Hydroxybenzoyl-CoA => 4-Hydroxybenzoate. 4-Hydroxybenzoyl-CoA + H2O <=> 4-Hydroxybenzoate + CoA (R01301, EC 3.1.2.23). Catalysed by 4-hydroxybenzoyl-CoA thioesterase: ybgC (PSH57_05950).
  3-Hydroxypimeloyl-CoA => 3-Oxopimeloyl-CoA. 3-Hydroxypimeloyl-CoA + NAD+ <=> 3-Oxopimeloyl-CoA + NADH + H+ (R05305, EC 1.1.1.35). Catalysed by 3-hydroxyacyl-CoA dehydrogenase / enoyl-CoA hydratase / 3-hydroxybutyryl-CoA epimerase: PSH57_08275; 3-hydroxyacyl-CoA dehydrogenase / enoyl-CoA hydratase / 3-hydroxybutyryl-CoA epimerase / enoyl-CoA isomerase: fadB (PSH57_09045).
  3-Oxopimeloyl-CoA => Glutaryl-CoA. 3-Oxopimeloyl-CoA + CoA <=> Glutaryl-CoA + Acetyl-CoA (R05586, EC 2.3.1.16). Catalysed by acetyl-CoA acyltransferase: fadA, PSH57_20590.
  Glutaryl-CoA => Crotonoyl-CoA. Glutaryl-CoA + Electron-transferring flavoprotein <=> Crotonoyl-CoA + Reduced electron-transferring flavoprotein + CO2 (R02488, EC 1.3.8.6). Catalysed by glutaryl-CoA dehydrogenase: PSH57_00740.
  Crotonoyl-CoA => (S)-3-Hydroxybutanoyl-CoA. (S)-3-Hydroxybutanoyl-CoA <=> Crotonoyl-CoA + H2O (R03026, EC 4.2.1.17). Catalysed by enoyl-CoA hydratase: PSH57_14780; 3-hydroxyacyl-CoA dehydrogenase / enoyl-CoA hydratase / 3-hydroxybutyryl-CoA epimerase: PSH57_08275; 3-hydroxyacyl-CoA dehydrogenase / enoyl-CoA hydratase / 3-hydroxybutyryl-CoA epimerase / enoyl-CoA isomerase: fadB.
  Acetoacetyl-CoA => Acetyl-CoA. 2 Acetyl-CoA <=> CoA + Acetoacetyl-CoA (R00238, EC 2.3.1.16, 2.3.1.9). Catalysed by acetyl-CoA C-acetyltransferase: PSH57_10120, PSH57_12225, PSH57_14790, PSH57_25335; acetyl-CoA acyltransferase: fadA, PSH57_20590.
  Resorcinol => Benzene-1,2,4-triol. Resorcinol + Oxygen + NADPH + H+ <=> Benzene-1,2,4-triol + NADP+ + H2O (R05249, EC 1.14.13.219). Catalysed by resorcinol 4-hydroxylase (NADPH): PSH57_10905, PSH57_11115.

[Other genes on the map]
  PSH57_11295: 3-oxoacid CoA-transferase subunit
  PSH57_11290: 3-oxoacid CoA-transferase subunit
